Organism: Lotus japonicus
Source: MapMan bin assignment (PLAZA 5.0)

Genes assigned to this bin (1):
- Lj3g0002070

MapMan bin: Polyamine metabolism > polyamine degradation > FAD-dependent polyamine oxidase activities > cytosolic polyamine oxidase (PAO1)
Identifier: 8.5.2.1
Parent bin: Polyamine metabolism > polyamine degradation > FAD-dependent polyamine oxidase activities
